Glycine biosynthesis in Neolewinella xylanilytica

Class: Amino-acid biosynthesis. Proteins placed by automatic annotation (unreviewed entries).

Sub-pathway: glycine from L-serine
Step 1 of 1: glycine hydroxymethyltransferase (EC 2.1.2.1). Genes: glyA (CLV84_2007, A0A2S6I1Q5)
  (6R)-5,10-methylene-5,6,7,8-tetrahydrofolate + glycine + H2O = (6S)-5,6,7,8-tetrahydrofolate + L-serine [RHEA:15481]
